Organism: Laccaria bicolor S238N-H82. Proteins placed by automatic annotation (unreviewed entries).

Sub-pathway: L-glutamate from 2-oxoglutarate and L-glutamine (NAD(+) route)
Step 1 of 1: glutamate synthase (NADH) (EC 1.4.1.14). Genes: LACBIDRAFT_183838 (B0D3R7)
  2 L-glutamate + NAD(+) = L-glutamine + 2-oxoglutarate + NADH + H(+) [RHEA:13753]

Pathway: L-glutamate biosynthesis via GLT pathway (amino-acid biosynthesis) in Laccaria bicolor S238N-H82.
